AGORA2 Eggerthella lenta 28B: Unassigned
Organism: Eggerthella lenta 28B
5 reactions and 8 genes.

- ATP + H+ + Propionate => Propinol adenylate + Diphosphate in the cytosol. Propanoate:CoA ligase (AMP-forming) irreversible, encoded by Eggerthella_lenta_28B.CDS.93_CDS or Eggerthella_lenta_28B.CDS.93 or Eggerthella_lenta_28B.CDS.1289 or Eggerthella_lenta_28B.CDS.1289_CDS.
- Propinol adenylate + CoA <=> AMP + H+ + Propanoyl-CoA in the cytosol. Propinol Adenylate:Coa Ligase (AMP-Forming) Ec:6.2.1.17 Ec:6.2.1.1, encoded by Eggerthella_lenta_28B.CDS.93_CDS or Eggerthella_lenta_28B.CDS.1289_CDS or Eggerthella_lenta_28B.CDS.1289 or Eggerthella_lenta_28B.CDS.93.
- ATP + D-glycerate => 3-Phospho-D-glycerate + ADP + H+ in the cytosol. ATP:(R)-Glycerate 3-Phosphotransferase Ec:2.7.1.31, encoded by Eggerthella_lenta_28B.CDS.1445 or Eggerthella_lenta_28B.CDS.1445_CDS.
- Isocitrate + NADP+ <=> oxalatosuccinate(3-) + H+ + NADPH in the cytosol. Isocitrate:NADP+ Oxidoreductase (Decarboxylating) Ec:1.1.1.42, encoded by Eggerthella_lenta_28B.CDS.362_CDS or Eggerthella_lenta_28B.CDS.362.
- oxalatosuccinate(3-) + H+ => 2-Oxoglutarate + CO2 in the cytosol. Oxalosuccinate:NADP+ Oxidoreductase (Decarboxylating) Ec:1.1.1.42, encoded by Eggerthella_lenta_28B.CDS.362_CDS or Eggerthella_lenta_28B.CDS.362.

Genes: Eggerthella_lenta_28B.CDS.362_CDS, Eggerthella_lenta_28B.CDS.362, Eggerthella_lenta_28B.CDS.93_CDS, Eggerthella_lenta_28B.CDS.1289_CDS, Eggerthella_lenta_28B.CDS.1289, Eggerthella_lenta_28B.CDS.93, Eggerthella_lenta_28B.CDS.1445, Eggerthella_lenta_28B.CDS.1445_CDS